Organism: Triticum aestivum
Source: MapMan bin assignment (PLAZA 5.0)

Genes assigned to this bin (5):
- LOC123128121 (lipid phosphate phosphatase epsilon 1, chloroplastic)
- LOC123130831 (lipid phosphate phosphatase epsilon 2, chloroplastic)
- LOC123137914 (lipid phosphate phosphatase epsilon 2, chloroplastic)
- LOC123137915 (lipid phosphate phosphatase epsilon 2, chloroplastic)
- LOC123145211 (lipid phosphate phosphatase epsilon 1, chloroplastic)

MapMan bin: Lipid metabolism > glycerolipid biosynthesis > diacylglycerol > phosphatidate phosphatase (LPP-epsilon)
Identifier: 5.2.2.4
Parent bin: Lipid metabolism > glycerolipid biosynthesis > diacylglycerol
